Pathway: Riboflavin metabolism - Gloeothece verrucosa
KEGG pathway cyj00740
Organism: Gloeothece verrucosa (Prokaryotes > Bacteria > Cyanobacteriota > Gloeothece)
The steps and any description are KEGG's general ones. This genome's genes are matched to them by orthology.
Class: Metabolism > Metabolism of cofactors and vitamins

[Riboflavin biosynthesis, plants and bacteria, GTP => riboflavin/FMN/FAD (module M00125, partly present)]
1) GTP => 2,5-Diamino-6-(5-phospho-D-ribosylamino)pyrimidin-4(3H)-one. GTP + 4 H2O <=> Formate + 2,5-Diamino-6-(5-phospho-D-ribosylamino)pyrimidin-4(3H)-one + 2 Orthophosphate (R00425, EC 3.5.4.25). Catalysed by 3,4-dihydroxy 2-butanone 4-phosphate synthase / GTP cyclohydrolase II: Cyan7822_5568.
2) 2,5-Diamino-6-(5-phospho-D-ribosylamino)pyrimidin-4(3H)-one => 5-Amino-6-(5'-phosphoribosylamino)uracil. 2,5-Diamino-6-(5-phospho-D-ribosylamino)pyrimidin-4(3H)-one + H2O <=> 5-Amino-6-(5'-phosphoribosylamino)uracil + Ammonia (R03459, EC 3.5.4.26). Catalysed by diaminohydroxyphosphoribosylaminopyrimidine deaminase / 5-amino-6-(5-phosphoribosylamino)uracil reductase: Cyan7822_3943.
3) 5-Amino-6-(5'-phosphoribosylamino)uracil => 5-Amino-6-(5'-phospho-D-ribitylamino)uracil. 5-Amino-6-(5'-phospho-D-ribitylamino)uracil + NADP+ <=> 5-Amino-6-(5'-phosphoribosylamino)uracil + NADPH + H+ (R03458, EC 1.1.1.193). Catalysed by diaminohydroxyphosphoribosylaminopyrimidine deaminase / 5-amino-6-(5-phosphoribosylamino)uracil reductase: Cyan7822_3943.
4) 5-Amino-6-(5'-phospho-D-ribitylamino)uracil => 5-Amino-6-(1-D-ribitylamino)uracil. Reaction R07280. No gene is listed for this step.
5) New starting compound: D-Ribulose 5-phosphate => L-3,4-Dihydroxybutan-2-one 4-phosphate. D-Ribulose 5-phosphate <=> L-3,4-Dihydroxybutan-2-one 4-phosphate + Formate (R07281, EC 4.1.99.12). Catalysed by 3,4-dihydroxy 2-butanone 4-phosphate synthase / GTP cyclohydrolase II: Cyan7822_5568.
6) 5-Amino-6-(1-D-ribitylamino)uracil + L-3,4-Dihydroxybutan-2-one 4-phosphate => 6,7-Dimethyl-8-(D-ribityl)lumazine. 5-Amino-6-(1-D-ribitylamino)uracil + L-3,4-Dihydroxybutan-2-one 4-phosphate <=> 6,7-Dimethyl-8-(D-ribityl)lumazine + 2 H2O + Orthophosphate (R04457, EC 2.5.1.78). Catalysed by 6,7-dimethyl-8-ribityllumazine synthase: Cyan7822_5493.
7) 6,7-Dimethyl-8-(D-ribityl)lumazine => Riboflavin. 2 6,7-Dimethyl-8-(D-ribityl)lumazine <=> Riboflavin + 5-Amino-6-(1-D-ribitylamino)uracil (R00066, EC 2.5.1.9). Catalysed by riboflavin synthase: Cyan7822_1906, Cyan7822_0118.
8) Riboflavin => FMN. ATP + Riboflavin <=> ADP + FMN (R00549, EC 2.7.1.26). Catalysed by riboflavin kinase / FMN adenylyltransferase: Cyan7822_5397, Cyan7822_6027.
9) FMN => FAD. ATP + FMN <=> Diphosphate + FAD (R00161, EC 2.7.7.2). Catalysed by riboflavin kinase / FMN adenylyltransferase: Cyan7822_5397, Cyan7822_6027.

[Further reactions]
* Dimethylallyl phosphate + Reduced FMN => Prenylated FMNH2. Dimethylallyl phosphate + Reduced FMN <=> Prenylated FMNH2 + Orthophosphate (R11225, EC 2.5.1.129). Catalysed by flavin prenyltransferase: Cyan7822_5444.
* FMN => Reduced FMN. Reduced FMN + NADP+ <=> FMN + NADPH + H+ (R05706, EC 1.5.1.38). Catalysed by FMN reductase: Cyan7822_1111.
* Dimethylallyl diphosphate => Dimethylallyl phosphate. Dimethylallyl diphosphate + H2O <=> Dimethylallyl phosphate + Orthophosphate (R12896, EC 3.6.1.-). Catalysed by ADP-ribose diphosphatase: Cyan7822_1543, Cyan7822_0119.
